EMBL GEMs Buchnera aphidicola Cinara pseudotaxifoliae BCipseudotaxifoliae: Threonine and Lysine Metabolism
Organism: Buchnera aphidicola Cinara pseudotaxifoliae BCipseudotaxifoliae
13 reactions and 9 genes.
The model file names no subsystems; reactions are grouped by the subsystem or pathway that their identifiers have in BiGG, VMH, KEGG or MetaCyc, so a group may be only a fragment of its pathway.

1. Aspartate kinase, EC 2.7.2.4
   L-Aspartate + ATP ⇌ 4-Phospho-L-aspartate + ADP  (cytosol)
   Genes: WP_075474579.1

2. Aspartate-semialdehyde dehydrogenase, EC 1.2.1.11
   L-Aspartate 4-semialdehyde + NADP+ + Phosphate ⇌ 4-Phospho-L-aspartate + H+ + NADPH  (cytosol)
   Genes: WP_075474834.1

3. L-allo-threonine dehydrogenase, EC 1.1.1.381
   L-Allo-threonine + NADP+ ⇌ L-2-Amino-3-oxobutanoate + H+ + NADPH  (cytosol)

4. Homoserine dehydrogenase (NADPH), EC 1.1.1.3
   L-Homoserine + NADP+ ⇌ L-Aspartate 4-semialdehyde + H+ + NADPH  (cytosol)
   Genes: WP_075474579.1

5. Dihydrodipicolinate synthase
   L-Aspartate 4-semialdehyde + Pyruvate → 2,3-Dihydrodipicolinate + H+ + 2 H2O  (cytosol)
   Genes: WP_075474499.1

6. Dihydrodipicolinate reductase (NADPH), EC 1.3.1.26
   2,3-Dihydrodipicolinate + H+ + NADPH → NADP+ + 2,3,4,5-Tetrahydrodipicolinate  (cytosol)
   Genes: WP_075474525.1

7. Tetrahydrodipicolinate succinylase, EC 2.3.1.117
   H2O + Succinyl-CoA + 2,3,4,5-Tetrahydrodipicolinate → CoA + N-Succinyl-2-L-amino-6-oxoheptanedioate  (cytosol)
   Genes: WP_075474600.1

8. Succinyldiaminopimelate transaminase, EC 2.6.1.17
   2-Oxoglutarate + N-Succinyl-LL-2,6-diaminoheptanedioate ⇌ L-Glutamate + N-Succinyl-2-L-amino-6-oxoheptanedioate  (cytosol)

9. Homoserine kinase, EC 2.7.1.39
   ATP + L-Homoserine → ADP + H+ + O-Phospho-L-homoserine  (cytosol)
   Genes: WP_075474577.1

10. Threonine synthase, EC 4.2.3.1
   H2O + O-Phospho-L-homoserine → Phosphate + L-Threonine  (cytosol)
   Genes: WP_075474575.1

11. Succinyl-diaminopimelate desuccinylase, EC 3.5.1.18
   H2O + N-Succinyl-LL-2,6-diaminoheptanedioate → LL-2,6-Diaminoheptanedioate + Succinate  (cytosol)
   Genes: WP_075474498.1

12. Diaminopimelate epimerase, EC 5.1.1.7
   LL-2,6-Diaminoheptanedioate ⇌ Meso-2,6-Diaminoheptanedioate  (cytosol)

13. Diaminopimelate decarboxylase, EC 4.1.1.20
   Meso-2,6-Diaminoheptanedioate + H+ → CO2 + L-Lysine  (cytosol)
   Genes: WP_075474829.1

Genes: WP_075474834.1, WP_075474579.1, WP_075474829.1, WP_075474525.1, WP_075474499.1, WP_075474577.1, WP_075474498.1, WP_075474600.1, WP_075474575.1